Organism: Sugiyamaella lignohabitans. Proteins placed by automatic annotation (unreviewed entries).

Member: deoxyhypusine monooxygenase (EC 1.14.99.29). Genes: LIA1 (AWJ20_5315, A0A167EQG7)
  [eIF5A protein]-deoxyhypusine + AH2 + O2 = [eIF5A protein]-hypusine + A + H2O [RHEA:14101]

Pathway: eIF5A hypusination (protein modification) in Sugiyamaella lignohabitans.
